Organism: Pan paniscus. Proteins placed by automatic annotation (unreviewed entries).

Member: 3-hydroxyisobutyrate dehydrogenase (EC 1.1.1.31). Genes: ENSPPAG00000042554.1 (A0A2R9CNE8)
  3-hydroxy-2-methylpropanoate + NAD(+) = 2-methyl-3-oxopropanoate + NADH + H(+) [RHEA:17681]
Member: 3-hydroxyisobutyryl-CoA hydrolase (EC 3.1.2.4). Genes: ENSPPAG00000031042.1 (A0A2R9ALI3), ENSPPAG00000034445.1 (A0A2R9AYW3)
  3-hydroxy-2-methylpropanoyl-CoA + H2O = 3-hydroxy-2-methylpropanoate + CoA + H(+) [RHEA:20888]

Pathway: L-valine degradation (amino-acid degradation) in Pan paniscus.
